# LOC101508745 targets

Organism: Cicer arietinum
Source: PlantRegMap
Method: promoter scan with the factor's binding motif, no further support

Genes with the motif in their promoter (316):
LOC101503839, LOC101503368, LOC101511367, LOC101503518, LOC101506361, LOC101505687, LOC101510570, LOC105852951, LOC101506434, LOC105852781, LOC101503112, LOC101491105, LOC101506546, LOC101502446, LOC101508772, LOC101500447, LOC101495134, LOC101495885, LOC101514434, LOC101511080, LOC101515745, TRNAF-GAA, LOC101505632, LOC101492537, LOC101491782,
LOC101494646, LOC101493077, LOC101515014, LOC101513726, LOC101508522, LOC101499508, LOC101505117, LOC101515508, LOC101504661, LOC101505094, LOC101497175, LOC101488643, LOC101498268, LOC101515580, LOC101494618, LOC101501727, LOC101498387, LOC101513746, LOC101514627, LOC101493236, LOC101509146, LOC101505095, LOC101491274, LOC101511282, LOC101488587,
LOC101496296, LOC105852561, LOC101511893, LOC105851233, LOC101508780, LOC101494268, LOC101511969, LOC101496094, LOC101503604, LOC101493681, LOC101509207, LOC101500693, LOC101492024, LOC101498668, LOC101497973, LOC101491261, LOC105851829, LOC101501027, LOC101490247, LOC101513918, LOC101505012, LOC101514335, LOC101510252, LOC101500955, LOC101511186,
LOC105852017, LOC101498129, LOC101497200, LOC101499997, LOC105852831, LOC101512564, LOC101491648, LOC101492924, LOC101505647, LOC101509153, UGT82A3, LOC101502859, LOC101496645, TRNAR-CCU, LOC101488218, LOC101508725, LOC101490191, LOC101496560, LOC101497711, LOC101497069, LOC101503352, LOC101511284, LOC101489189, LOC101493971, LOC101501288,
LOC101512941, LOC101494267, LOC101498324, LOC101514566, LOC101493277, LOC101505696, LOC101493617, LOC101495793, LOC101502586, LOC101488531, LOC101494434, LOC101506002, LOC101502054, LOC101489252, LOC101496732, LOC101493752, LOC101492979, LOC101495396, LOC101513724, LOC105851243, LOC105851298, LOC101513036, LOC101514492, LOC101513679, LOC101502259,
LOC101506071, LOC101502627, LOC101488984, LOC101505893, LOC101492662, LOC101510170, LOC101511474, LOC101503907, LOC105852809, LOC101507662, LOC101491931, LOC101504401, LOC101489433, LOC101501349, LOC101500073, LOC101511971, LOC101504769, LOC101490506, LOC101490064, LOC105852849, LOC101492951, LOC101503397, LOC101500721, LOC101500498, LOC101510671,
LOC101507589, LOC101511161, LOC101499627, LOC101492362, LOC101489739, LOC101488980, LOC101495056, LOC101508225, LOC101490461, LOC101503014, LOC101497463, LOC101499424, LOC101499771, LOC101492818, LOC101515280, LOC101508035, LOC101492242, LOC101490386, LOC101490107, LOC101510724, LOC101490025, LOC101490339, LOC105851473, LOC101495556, LOC101495749,
LOC101511174, LOC101489469, LOC101497134, LOC101512165, LOC105852012, LOC101489986, LOC101508614, LOC101499907, LOC105852336, LOC101497329, LOC105852630, LOC101511066, LOC101498987, LOC101513358, LOC101493765, LOC101507915, LOC101514038, LOC101494957, LOC101502192, LOC101492546, LOC101488437, LOC105851104, LOC101506068, LOC101492452, LOC101514835,
LOC101512441, LOC101491886, LOC101506153, LOC101501918, LOC101489648, LOC101509530, LOC101492742, LOC101498430, LOC101494791, LOC101493532, LOC101504820, LOC101498359, LOC101497198, LOC101505210, LOC101489960, LOC101511246, LOC101501136, LOC101507496, LOC101498639, LOC101510802, LOC101507286, LOC101500366, LOC101509614, LOC101492847, LOC101493475,
LOC101499518, LOC101496466, LOC101514299, LOC101505588, TRNAK-UUU, LOC101508175, LOC101495040, LOC101493635, LOC101512270, LOC101514655, LOC101490598, LOC101489179, LOC101504981, LOC101500552, LOC101514155, LOC101502106, LOC101508719, LOC101497000, LOC101514142, LOC101508206, LOC105852833, LOC101498830, LOC101500232, LOC101493334, LOC101513480,
LOC101513392, LOC101512533, LOC101494072, LOC105851124, LOC101491538, LOC101492126, LOC101491250, LOC101496311, LOC101502322, LOC101506526, LOC101498646, LOC101505686, LOC101504943, LOC101489660, LOC101491557, LOC101497374, LOC101505714, LOC101512146, LOC101504094, LOC101489728, LOC101511232, LOC101492636, LOC101502213, LOC101512064, LOC101510779,
LOC101504161, LOC101503037, LOC101496999, LOC101506937, LOC101513343, LOC101491285, LOC101498671, LOC105851687, LOC101492284, LOC101508442, LOC101492118, LOC101497506, LOC101514389, LOC101510382, LOC101502147, LOC101509629, LOC101496449, LOC101507523, LOC101495587, LOC101496385, LOC101498529, LOC101510069, LOC105853078, LOC105852623, LOC101511780,
LOC101511364, LOC105852739, LOC101513385, LOC101496235, LOC101500311, LOC101489343, LOC101507481, LOC101501726, LOC101491878, LOC105852666, LOC101493665, LOC101506063, LOC101513334, LOC101489905, LOC101504303, LOC101499485

Product: transcription factor MTB3
